A KEGG organism pathway
Organism: Catalinimonas niigatensis (Prokaryotes > Bacteria > Bacteroidota > Catalinimonas)
Projected from a reference pathway through KEGG orthologs, so not all of it need apply to this organism.
Only part of this genome's gene assignments is listed here.

## Reaction sequence 1 (genes listed for only part of it)
1) L-Valine <=> 3-Methyl-2-oxobutanoic acid. Reaction R01214.
2) 3-Methyl-2-oxobutanoic acid => 2-Dehydropantoate. 5,10-Methylenetetrahydrofolate + 3-Methyl-2-oxobutanoic acid + H2O <=> Tetrahydrofolate + 2-Dehydropantoate (R01226, EC 2.1.2.11). Catalysed by 3-methyl-2-oxobutanoate hydroxymethyltransferase: panB (PZB72_22870).
3) 2-Dehydropantoate <=> (R)-Pantoate. Reaction R02472.
4) New starting compound: L-Aspartate => beta-Alanine. L-Aspartate <=> beta-Alanine + CO2 (R00489, EC 4.1.1.11). Catalysed by aspartate 1-decarboxylase: panD (PZB72_16195).
5) (R)-Pantoate + beta-Alanine => Pantothenate. ATP + (R)-Pantoate + beta-Alanine <=> AMP + Diphosphate + Pantothenate (R02473, EC 6.3.2.1). Catalysed by pantoate--beta-alanine ligase: panC (PZB72_16200).

## Further reactions
  Pantetheine 4'-phosphate <=> Dephospho-CoA. ATP + Pantetheine 4'-phosphate <=> Diphosphate + Dephospho-CoA (R03035, EC 2.7.7.3). Catalysed by pantetheine-phosphate adenylyltransferase: coaD (PZB72_16230).
  Dephospho-CoA => CoA. ATP + Dephospho-CoA <=> ADP + CoA (R00130, EC 2.7.1.24). Catalysed by dephospho-CoA kinase: coaE (PZB72_13470).
  CoA + Apo-[acyl-carrier protein] => Acyl-carrier protein + Adenosine 3',5'-bisphosphate. CoA + Apo-[acyl-carrier protein] <=> Adenosine 3',5'-bisphosphate + Acyl-carrier protein (R01625, EC 2.7.8.7). Catalysed by holo-[acyl-carrier protein] synthase: acpS (PZB72_19100).
  Pyruvate => (S)-2-Acetolactate. (S)-2-Acetolactate + CO2 <=> 2 Pyruvate (R00226, EC 2.2.1.6). Catalysed by acetolactate synthase I/II/III large subunit: ilvB (PZB72_01810); acetolactate synthase I/III small subunit: ilvN (PZB72_01815).
  (S)-2-Acetolactate => (R)-2,3-Dihydroxy-3-methylbutanoate. (R)-2,3-Dihydroxy-3-methylbutanoate + NADP+ <=> (S)-2-Acetolactate + NADPH + H+ (R04439, EC 1.1.1.86). Catalysed by ketol-acid reductoisomerase: ilvC (PZB72_01820).
  (R)-2,3-Dihydroxy-3-methylbutanoate => 3-Methyl-2-oxobutanoic acid. (R)-2,3-Dihydroxy-3-methylbutanoate <=> 3-Methyl-2-oxobutanoic acid + H2O (R04441, EC 4.2.1.9). Catalysed by dihydroxy-acid dehydratase: ilvD (PZB72_01805).

This pathway is Pantothenate and CoA biosynthesis - Catalinimonas niigatensis.
KEGG pathway cnq00770
Class: Metabolism > Metabolism of cofactors and vitamins

## Modules complete in this genome
  Valine/isoleucine biosynthesis, pyruvate => valine / 2-oxobutanoate => isoleucine (M00019)
  Pantothenate biosynthesis, valine/L-aspartate => pantothenate (M00119)
  Coenzyme A biosynthesis, pantothenate => CoA (M00120)
